# Butanoate metabolism - Nissabacter sp. SGAir0207
KEGG pathway nig00650
Organism: Nissabacter sp. SGAir0207 (Prokaryotes > Bacteria > Enterobacteria > Nissabacter)
Projected from a reference pathway through KEGG orthologs, so not all of it need apply to this organism.
Class: Metabolism > Carbohydrate metabolism

GABA (gamma-Aminobutyrate) shunt (module M00027, partly present)
1) L-Glutamate => 4-Aminobutanoate. Reaction R00261. No gene is listed for this step.
2) 4-Aminobutanoate <=> Succinate semialdehyde. 4-Aminobutanoate + 2-Oxoglutarate <=> Succinate semialdehyde + L-Glutamate (R01648, EC 2.6.1.19). Catalysed by 4-aminobutyrate aminotransferase: C1N62_15665.
3) Succinate semialdehyde => Succinate. Succinate semialdehyde + NAD+ + H2O <=> Succinate + NADH + H+ (R00713, EC 1.2.1.16, 1.2.1.24). Catalysed by succinate-semialdehyde dehydrogenase / glutarate-semialdehyde dehydrogenase: C1N62_11550, C1N62_15445, C1N62_15670, C1N62_19220; succinate-semialdehyde dehydrogenase: C1N62_19110. Alternatively: Succinate semialdehyde + NADP+ + H2O <=> Succinate + NADPH + H+ (R00714, EC 1.2.1.16, 1.2.1.79). Catalysed by succinate-semialdehyde dehydrogenase / glutarate-semialdehyde dehydrogenase: C1N62_11550, C1N62_15445, C1N62_15670, C1N62_19220; succinate-semialdehyde dehydrogenase: C1N62_19110.

Further reactions
- Methyl acetate => Methanol. Methyl acetate + H2O <=> Acetate + Methanol (R10705, EC 3.1.1.114). Catalysed by methyl acetate hydrolase: C1N62_18090.
- Succinate <=> Fumarate. Quinone + Succinate <=> Hydroquinone + Fumarate (R02164, EC 1.3.5.1). Catalysed by succinate dehydrogenase flavoprotein subunit: C1N62_11870; succinate dehydrogenase iron-sulfur subunit: sdhB (C1N62_11865); succinate dehydrogenase cytochrome b subunit: C1N62_11880; succinate dehydrogenase membrane anchor subunit: C1N62_11875; succinate dehydrogenase flavoprotein subunit: C1N62_01730; succinate dehydrogenase iron-sulfur subunit: C1N62_01725; succinate dehydrogenase subunit C: C1N62_01720; succinate dehydrogenase subunit D: C1N62_01715.
- (R)-Malate <=> Pyruvate. (R)-Malate + NAD+ <=> Pyruvate + CO2 + NADH + H+ (R00215, EC 1.1.1.83). Catalysed by tartrate dehydrogenase/decarboxylase / D-malate dehydrogenase: C1N62_20030.
- Pyruvate => Acetyl-CoA. Acetyl-CoA + Formate <=> CoA + Pyruvate (R00212, EC 2.3.1.54). Catalysed by formate C-acetyltransferase: pflB (C1N62_10865).
- Pyruvate => (S)-2-Acetolactate. (S)-2-Acetolactate + CO2 <=> 2 Pyruvate (R00226, EC 2.2.1.6). Catalysed by acetolactate synthase I/II/III large subunit: C1N62_14295, C1N62_16660; acetolactate synthase I/III small subunit: C1N62_14290; acetolactate synthase II small subunit: C1N62_16655.
- Diacetyl => (S)-Acetoin. Diacetyl + NADH + H+ <=> (S)-Acetoin + NAD+ (R09078, EC 1.1.1.304). Catalysed by meso-butanediol dehydrogenase / (S,S)-butanediol dehydrogenase / diacetyl reductase: C1N62_00420.
- (S)-Acetoin <=> (S,S)-Butane-2,3-diol. (S,S)-Butane-2,3-diol + NAD+ <=> (S)-Acetoin + NADH + H+ (R03707, EC 1.1.1.76). Catalysed by meso-butanediol dehydrogenase / (S,S)-butanediol dehydrogenase / diacetyl reductase: C1N62_00420.
- Butanal => Butanoyl-CoA. Butanal + CoA + NAD+ <=> Butanoyl-CoA + NADH + H+ (R01172, EC 1.2.1.10). Catalysed by acetaldehyde dehydrogenase / alcohol dehydrogenase: C1N62_09050.
- Crotonoyl-CoA <=> (S)-3-Hydroxybutanoyl-CoA. (S)-3-Hydroxybutanoyl-CoA <=> Crotonoyl-CoA + H2O (R03026, EC 4.2.1.17). Catalysed by 3-hydroxyacyl-CoA dehydrogenase / enoyl-CoA hydratase / 3-hydroxybutyryl-CoA epimerase: fadJ (C1N62_04740); 3-hydroxyacyl-CoA dehydrogenase / enoyl-CoA hydratase / 3-hydroxybutyryl-CoA epimerase / enoyl-CoA isomerase: C1N62_16150.
- (S)-3-Hydroxybutanoyl-CoA <=> Acetoacetyl-CoA. (S)-3-Hydroxybutanoyl-CoA + NAD+ <=> Acetoacetyl-CoA + NADH + H+ (R01975, EC 1.1.1.35). Catalysed by 3-hydroxyacyl-CoA dehydrogenase / enoyl-CoA hydratase / 3-hydroxybutyryl-CoA epimerase: fadJ; 3-hydroxyacyl-CoA dehydrogenase / enoyl-CoA hydratase / 3-hydroxybutyryl-CoA epimerase / enoyl-CoA isomerase: C1N62_16150.
- (S)-3-Hydroxybutanoyl-CoA <=> (R)-3-Hydroxybutanoyl-CoA (R03276, EC 5.1.2.3). Catalysed by 3-hydroxyacyl-CoA dehydrogenase / enoyl-CoA hydratase / 3-hydroxybutyryl-CoA epimerase: fadJ; 3-hydroxyacyl-CoA dehydrogenase / enoyl-CoA hydratase / 3-hydroxybutyryl-CoA epimerase / enoyl-CoA isomerase: C1N62_16150.
- 4-Hydroxybutanoic acid <=> Succinate semialdehyde. 4-Hydroxybutanoic acid + NAD+ <=> Succinate semialdehyde + NADH + H+ (R01644, EC 1.1.1.61). Catalysed by 4-hydroxybutyrate dehydrogenase / sulfolactaldehyde 3-reductase: C1N62_08750.
- meso-2,3-Butanediol <=> (R)-Acetoin. meso-2,3-Butanediol + NAD+ <=> (R)-Acetoin + NADH + H+ (R10505, EC 1.1.1.-). Catalysed by meso-butanediol dehydrogenase / (S,S)-butanediol dehydrogenase / diacetyl reductase: C1N62_00420.
